Pathway: Butanoate metabolism - Latilactobacillus graminis
KEGG pathway lgm00650
Organism: Latilactobacillus graminis (Prokaryotes > Bacteria > Bacilli > Latilactobacillus)
Derived from the reference map by orthology, which does not show that the pathway is active here.
Class: Metabolism > Carbohydrate metabolism

Reactions
- Acetyl-CoA <=> Acetoacetyl-CoA. 2 Acetyl-CoA <=> CoA + Acetoacetyl-CoA (R00238, EC 2.3.1.9). Catalysed by acetyl-CoA C-acetyltransferase: LG542_02570.
- Acetoacetyl-CoA + Acetyl-CoA => (S)-3-Hydroxy-3-methylglutaryl-CoA. (S)-3-Hydroxy-3-methylglutaryl-CoA + CoA <=> Acetyl-CoA + H2O + Acetoacetyl-CoA (R01978, EC 2.3.3.10). Catalysed by hydroxymethylglutaryl-CoA synthase: LG542_02580.
- Pyruvate => Acetyl-CoA. Acetyl-CoA + Formate <=> CoA + Pyruvate (R00212, EC 2.3.1.54). Catalysed by formate C-acetyltransferase: pflB (LG542_05030).
- Pyruvate => (S)-2-Acetolactate. (S)-2-Acetolactate + CO2 <=> 2 Pyruvate (R00226, EC 2.2.1.6). Catalysed by acetolactate synthase I/II/III large subunit: alsS (LG542_05060).
- (S)-2-Acetolactate => (R)-Acetoin. (S)-2-Acetolactate <=> (R)-Acetoin + CO2 (R02948, EC 4.1.1.5). Catalysed by acetolactate decarboxylase: budA (LG542_05055).
- Butanal => Butanoyl-CoA. Butanal + CoA + NAD+ <=> Butanoyl-CoA + NADH + H+ (R01172, EC 1.2.1.10). Catalysed by acetaldehyde dehydrogenase / alcohol dehydrogenase: adhE (LG542_07450).
